One subsystem of Path2Models BMID000000141690, a genome-scale metabolic model of Photorhabdus luminescens subsp. laumondii (strain TT01): 1 reaction and 1 gene.
The model assigns no subsystems; reactions are grouped by the KEGG pathway of their KEGG reaction, so a group may be only a fragment of its pathway. Arrows are two-way because the pipeline did not curate directions.

- indole + D-glyceraldehyde 3-phosphate <-> (1S,2R)-1-C-(indol-3-yl)glycerol 3-phosphate(2-) in the intracellular. (1S,2R)-1-C-(indol-3-yl)glycerol 3-phosphate D-glyceraldehyde-3-phosphate-lyase (EC 4.1.2.8, 4.2.1.20), encoded by plu2467.

Subsystem: Benzoxazinoid biosynthesis